Organism: Lapidilactobacillus concavus DSM 17758. Proteins placed by automatic annotation (unreviewed entries).

Sub-pathway: glutathione from L-cysteine and L-glutamate
Step 1 of 2: glutamate--cysteine ligase (EC 6.3.2.2). Genes: FC15_GL001749 (A0A0R1VUJ7)
  L-cysteine + L-glutamate + ATP = gamma-L-glutamyl-L-cysteine + ADP + phosphate + H(+) [RHEA:13285]

Pathway: glutathione biosynthesis (sulfur metabolism) in Lapidilactobacillus concavus DSM 17758.
